Lipoprotein biosynthesis (diacylglyceryl transfer) in Paraburkholderia piptadeniae

Class: Protein modification. Proteins placed by automatic annotation (unreviewed entries).

Member: phosphatidylglycerol--prolipoprotein diacylglyceryl transferase (EC 2.5.1.145). Genes: lgt (BN2476_240078, A0A1N7RYT2)
  L-cysteinyl-[prolipoprotein] + a 1,2-diacyl-sn-glycero-3-phospho-(1'-sn-glycerol) = an S-1,2-diacyl-sn-glyceryl-L-cysteinyl-[prolipoprotein] + sn-glycerol 1-phosphate + H(+) [RHEA:56712]
